Sulfur metabolism in Acinetobacter celticus ANC 4603
Subsystem of EMBL GEMs Acinetobacter celticus ANC 4603, a genome-scale metabolic model of Acinetobacter celticus ANC 4603. It holds 5 reactions and 4 genes.
The model file names no subsystems; reactions are grouped by the subsystem or pathway that their identifiers have in BiGG, VMH, KEGG or MetaCyc, so a group may be only a fragment of its pathway.

1. Aminoacetaldehyde oxidation
   Aminoacetaldehyde + H2O + NAD+ -> Glycine + 2 H+ + NADH  (cytosol)
   Genes: WP_068885716.1

2. Adenosine 5'-phosphosulfate reductase;, EC 1.8.4.10
   Adenosine 5'-phosphosulfate + Reduced thioredoxin -> AMP + 2 H+ + Sulfite + Oxidized thioredoxin  (cytosol)
   Genes: WP_068887469.1

3. Sulfite reductase (NADPH2), EC 1.8.1.2
   5 H+ + 3 NADPH + Sulfite -> 3 H2O + Hydrogen sulfide + 3 NADP+  (cytosol)
   Genes: WP_068886041.1 and WP_068886803.1

4. Thiosulfate Reductase, EC 2.8.1.3
   2 Reduced glutathione + Thiosulfate <-> Oxidized glutathione + Hydrogen sulfide + Sulfite  (cytosol)

5. Metanesulfonate reductase  NADPH2, EC 1.8.2.2
   3 H2O + 3 NADP+ + Methanethiol <-> 4 H+ + Methanesulfonate + 3 NADPH  (cytosol)

Genes: WP_068885716.1, WP_068887469.1, WP_068886041.1, WP_068886803.1